A KEGG organism pathway
Organism: Ferroglobus placidus (Prokaryotes > Archaea > Methanobacteriota > Ferroglobus)
Derived from the reference map by orthology, which does not show that the pathway is active here.

Reaction sequence 1:
1. L-Arginine => Agmatine. L-Arginine <=> Agmatine + CO2 (R00566, EC 4.1.1.19). Catalysed by arginine decarboxylase: Ferp_0861, Ferp_1436.
2. Agmatine => Putrescine. Agmatine + H2O <=> Putrescine + Urea (R01157, EC 3.5.3.11). Catalysed by agmatinase: Ferp_0206.
3. New starting compound: S-Adenosyl-L-methionine => S-Adenosylmethioninamine. S-Adenosyl-L-methionine + H+ <=> S-Adenosylmethioninamine + CO2 (R00178, EC 4.1.1.50). Catalysed by S-adenosylmethionine decarboxylase: Ferp_1879.
4. S-Adenosylmethioninamine + Putrescine => Spermidine. S-Adenosylmethioninamine + Putrescine <=> 5'-Methylthioadenosine + Spermidine (R01920, EC 2.5.1.16). Catalysed by spermidine synthase: Ferp_0306.

Further reactions:
  (S)-1-Pyrroline-5-carboxylate <=> L-Proline. L-Proline + NADP+ <=> (S)-1-Pyrroline-5-carboxylate + NADPH + H+ (R01251, EC 1.5.1.2). Catalysed by pyrroline-5-carboxylate reductase: Ferp_1871.
  (S)-1-Pyrroline-5-carboxylate <=> L-Proline. L-Proline + NAD+ <=> (S)-1-Pyrroline-5-carboxylate + NADH + H+ (R01248, EC 1.5.1.2). Catalysed by pyrroline-5-carboxylate reductase: Ferp_1871.
  4-Guanidinobutanamide => 4-Guanidinobutanoate. 4-Guanidinobutanamide + H2O <=> 4-Guanidinobutanoate + Ammonia (R03180, EC 3.5.1.4). Catalysed by amidase: Ferp_0397.
  N-Methylhydantoin <=> N-Carbamoylsarcosine. ATP + N-Methylhydantoin + 2 H2O <=> ADP + Orthophosphate + N-Carbamoylsarcosine (R03187, EC 3.5.2.14). Catalysed by N-methylhydantoinase A: Ferp_2326.
  L-1-Pyrroline-3-hydroxy-5-carboxylate => Hydroxyproline. Hydroxyproline + NAD+ <=> L-1-Pyrroline-3-hydroxy-5-carboxylate + NADH + H+ (R03291, EC 1.5.1.2). Catalysed by pyrroline-5-carboxylate reductase: Ferp_1871.
  L-1-Pyrroline-3-hydroxy-5-carboxylate => Hydroxyproline. Hydroxyproline + NADP+ <=> L-1-Pyrroline-3-hydroxy-5-carboxylate + NADPH + H+ (R03293, EC 1.5.1.2). Catalysed by pyrroline-5-carboxylate reductase: Ferp_1871.
  L-erythro-4-Hydroxyglutamate => (4R)-4-Hydroxy-2-oxoglutarate. L-erythro-4-Hydroxyglutamate + 2-Oxoglutarate <=> (4R)-4-Hydroxy-2-oxoglutarate + L-Glutamate (R05052, EC 2.6.1.1). Catalysed by aspartate aminotransferase: Ferp_1199, Ferp_2446.

Other genes on the map:
  Ferp_2234: LOR/SDH bifunctional protein conserved domain protein [K28013; EC 4.3.1.12]

Name of this pathway: Arginine and proline metabolism - Ferroglobus placidus
KEGG pathway fpl00330
Class: Metabolism > Amino acid metabolism

Modules complete in this genome:
  Polyamine biosynthesis, arginine => agmatine => putrescine => spermidine (M00133)
